Organism: Rattus norvegicus (translated from human by orthology)
Evidence: text mining, prediction, high-throughput screens or automatic expansion of pathway diagrams; not curated as such by hand

Text-mined or predicted regulation:
- Transcription factors without a cited paper, each regulates transcription of [this gene product]: A0A8I5ZMQ8, A6IHU9, E2f4, Egr1, Ets1, Fos, Gata3, Hnf4a, Tfap2c [PAZAR, DoRothEA confidence D]; A0A8I6AE94, Rara, Sox9, Zfx [ReMap, DoRothEA confidence D]; Foxa1 [HOCOMOCO, JASPAR, PAZAR, DoRothEA confidence C]

Target: Ints6
Identifier: A0A8I6AP01